Carbohydrate-active enzymes of one genome, by CAZy family (locus or protein name [GenBank protein]).
Glycoside Hydrolases (GH) in 55 proteins; GlycosylTransferases (GT) in 49 proteins; Polysaccharide Lyases (PL) in 7 proteins; Carbohydrate Esterases (CE) in 2 proteins; Auxiliary Activitys (AA) in 1 proteins; Carbohydrate-Binding Modules (CBM) in 7 proteins

GH1
  QO021_13015 [WIO60586.1]
GH3
  QO021_12110 [WIO60431.1]
  QO021_18990 [WIO61062.1]
  QO021_15875 [WIO56069.1]
  QO021_11425 (NagZ) [WIO60977.1]
  QO021_06205 (BglX) [WIO59362.1]
GH5
  QO021_02045 [WIO58622.1]
GH8
  QO021_04510 (BcsZ) [WIO59066.1]
GH10
  QO021_02600 [WIO58722.1]
GH13
  QO021_13660 (TreS) [WIO60706.1]
  QO021_12810 (TreS) [WIO60549.1]
  QO021_15675 [WIO56030.1]
  QO021_13665 [WIO60707.1]
GH15
  QO021_14845 [WIO55876.1]
  QO021_15630 [WIO56022.1]
GH19
  QO021_06535 [WIO59424.1]
  QO021_10000 [WIO60042.1]
  QO021_02135 [WIO58640.1]
  QO021_16885 [WIO56249.1]
GH23
  QO021_11360 [WIO60294.1]
  QO021_07715 [WIO59630.1]
  QO021_28255 [WIO61453.1]
  QO021_08160 (MltF) [WIO60937.1]
  QO021_17475 [WIO56361.1]
GH23+CBM50+CBM50+CBM50
  QO021_19240 [WIO56674.1]
GH24
  QO021_08890 [WIO59841.1]
  QO021_07940 [WIO59670.1]
GH25
  QO021_30720 [WIO61754.1]
GH28
  QO021_09575 [WIO59961.1]
GH32
  QO021_27575 [WIO58148.1]
GH33
  QO021_10205 [WIO60079.1]
GH39
  QO021_11305 [WIO60283.1]
GH68
  QO021_17265 [WIO56322.1]
  QO021_30735 [WIO61756.1]
GH73
  QO021_10430 (FlgJ) [WIO60119.1]
GH77
  QO021_15670 (MalQ) [WIO56029.1]
GH102
  QO021_04490 [WIO59062.1]
GH103
  QO021_03290 [WIO58845.1]
  QO021_03260 (MltB) [WIO58839.1]
GH128
  QO021_15865 [WIO56067.1]
GH186
  QO021_27440 [WIO58123.1]
  QO021_25445 [WIO57778.1]
  QO021_18135 [WIO56483.1]
GHnc
  QO021_30060 (fragment) [WIO61333.1]
  QO021_30810 [WIO61765.1]
  QO021_23260 [WIO57375.1]
  QO021_23430 [WIO57405.1]
  QO021_31115 [WIO61794.1]
  QO021_04985 [WIO60889.1]
  QO021_09370 [WIO59924.1]
  QO021_19535 (MltG) [WIO56723.1]
  QO021_03265 [WIO58840.1]
GT2
  QO021_23065 [WIO57346.1]
  QO021_16730 [WIO56218.1]
  QO021_10450 [WIO60123.1]
  QO021_04500 (BcsA) [WIO59064.1]
  QO021_25440 (MdoH) [WIO57777.1]
  QO021_22395 (Alg8) [WIO61117.1]
  QO021_11720 [WIO60364.1]
  QO021_23115 [WIO57354.1]
  QO021_13080 (ArnC) [WIO60597.1]
  QO021_23130 [WIO57357.1]
  QO021_11700 [WIO60360.1]
  QO021_21905 [WIO61105.1]
  QO021_25130 [WIO57717.1]
GT2+GT2
  QO021_10445 [WIO60122.1]
GT2+GT2+GTnc
  QO021_10290 [WIO60095.1]
GT4
  QO021_11300 [WIO60282.1]
  QO021_11695 [WIO60359.1]
  QO021_20685 [WIO56923.1]
  QO021_11295 [WIO60281.1]
  QO021_11690 [WIO60358.1]
  QO021_23110 (fragment) [WIO57353.1]
  QO021_11310 [WIO60284.1]
  QO021_24680 [WIO57629.1]
  QO021_24645 [WIO57622.1]
  QO021_22680 [WIO57275.1]
  QO021_13005 [WIO60584.1]
  QO021_11685 [WIO60357.1]
GT5
  QO021_15660 (GlgA) [WIO56027.1]
GT9
  QO021_24690 (WaaF) [WIO57631.1]
  QO021_24685 (WaaC) [WIO57630.1]
GT19
  QO021_08590 (LpxB) [WIO59789.1]
GT28
  QO021_05670 (MurG) [WIO59268.1]
GT30
  QO021_24580 (WaaA) [WIO57609.1]
GT35
  QO021_25460 [WIO57781.1]
GT51
  QO021_25300 [WIO57750.1]
  QO021_03140 (PbpC) [WIO58819.1]
  QO021_00885 (MtgA) [WIO58410.1]
  QO021_04250 (MrcB) [WIO59023.1]
GT73
  QO021_13630 [WIO60700.1]
GT83
  QO021_13065 (ArnT) [WIO60594.1]
GT104
  QO021_20720 (EarP) [WIO56929.1]
GT119
  QO021_05665 (FtsW) [WIO60899.1]
  QO021_03255 (RodA) [WIO60866.1]
GT138
  QO021_31510 (XopaH) [WIO61840.1]
GTnc
  QO021_15705 [WIO56036.1]
  QO021_13910 [WIO60752.1]
  QO021_22575 [WIO57258.1]
  QO021_24630 [WIO57619.1]
PL1
  QO021_16005 [WIO56093.1]
  QO021_06245 [WIO59369.1]
  QO021_07365 [WIO59575.1]
PL5
  QO021_22425 [WIO57231.1]
PL7
  QO021_24750 [WIO57643.1]
  QO021_10955 [WIO60216.1]
PL9
  QO021_04335 [WIO59033.1]
CE4
  QO021_18810 (PuuE) [WIO56597.1]
CE11
  QO021_05700 (LpxC) [WIO59274.1]
AA10
  QO021_12610 [WIO60993.1]
CBM48+GH13
  QO021_13655 (GlgB) [WIO60705.1]
  QO021_15685 (GlgX) [WIO56032.1]
  QO021_15665 (TreZ) [WIO56028.1]
CBM50
  QO021_24435 [WIO57584.1]
  QO021_08675 [WIO59804.1]
  QO021_27900 [WIO58206.1]

Together, these records describe Pseudomonas amygdali pv. lachrymans YM7902.